Regulon: Prupe.7G149700 targets
Species: Prunus persica
Database: PlantRegMap
Method: promoter motif matches that lie in conserved elements or pass the FunTFBS conservation filter

Targets with a functional binding site (FunTFBS) (5):
Prupe.8G093000, Prupe.6G207300, Prupe.3G297800, Prupe.6G057400, Prupe.8G131500

Targets with a motif in a conserved element (22):
Prupe.1G317800 Prupe.1G343800 Prupe.1G347100 Prupe.2G105600 Prupe.3G098400 Prupe.3G195200 Prupe.3G307600 Prupe.3G307700 Prupe.4G023900 Prupe.4G048200 Prupe.4G087600 Prupe.4G125700 Prupe.4G155400 Prupe.5G105800 Prupe.5G163100 Prupe.6G067400 Prupe.6G135300 Prupe.6G251800 Prupe.6G253000 Prupe.6G289200 Prupe.7G194600 Prupe.8G189800
